SRR22360832_bin.23 (ParkinsonLab/Chicken_microbiome): sedoheptulose bisphosphate bypass
Organism: Candidatus Scatosoma pullistercoris
4 reactions and 1 gene.

1. D-fructose-1,6-bisphosphate D-glyceraldehyde-3-phosphate-lyase (glycerone-phosphate-forming) (rxn00786_c0), EC 4.1.2.13, 4.1.2.7
   D-fructose-1,6-bisphosphate ⇌ Glycerone-phosphate + Glyceraldehyde3-phosphate  (cytosol)
   Genes: k141_59116_3501_4433

2. Sedoheptulose 1,7-bisphosphate D-glyceraldehyde-3-phosphate-lyase (rxn01334_c0), EC 4.1.2.13, 4.1.2.7
   Sedoheptulose 1,7-bisphosphate ⇌ Glycerone-phosphate + D-Erythrose4-phosphate  (cytosol)
   Genes: k141_59116_3501_4433

3. D-Fructose 1-phosphate D-glyceraldehyde-3-phosphate-lyase (rxn01870_c0), EC 4.1.2.13, 4.1.2.7
   D-fructose-1-phosphate ⇌ Glycerone-phosphate + D-Glyceraldehyde  (cytosol)
   Genes: k141_59116_3501_4433

4. beta-D-fructose-1,6-bisphosphate D-glyceraldehyde-3-phosphate-lyase (glycerone-phosphate-forming) (rxn15116_c0), EC 4.1.2.13, 4.1.2.7
   1,6-di-O-phosphonato-beta-D-fructofuranose ⇌ Glycerone-phosphate + Glyceraldehyde3-phosphate  (cytosol)
   Genes: k141_59116_3501_4433